Protein pupylation in Mycobacterium paraffinicum

Class: Protein modification. Proteins placed by automatic annotation (unreviewed entries).

Other members. Genes: pafA (BRW65_07515, A0A1Q4HXY9)
